Organism: Aquaticitalea lipolytica. Proteins placed by automatic annotation (unreviewed entries).

Sub-pathway: L-glutamate from L-proline
Step 2 of 2: L-glutamate gamma-semialdehyde dehydrogenase (EC 1.2.1.88). Genes: pruA (GCM10011531_08290, A0A8J2TLR3)
  L-glutamate 5-semialdehyde + NAD(+) + H2O = L-glutamate + NADH + 2 H(+) [RHEA:30235]

Pathway: L-proline degradation into L-glutamate (amino-acid degradation) in Aquaticitalea lipolytica.
